Cell cycle organisation > organellar DNA replication > DNA recombination > recombination mediator (Whirly)
Oryza alta, MapMan bin assignment (PLAZA 5.0)

Identifier: 13.5.7.1
Parent bin: Cell cycle organisation > organellar DNA replication > DNA recombination

Genes assigned to this bin (4):
- GWHGAZTO016635
- GWHGAZTO036907
- GWHGAZTO068373
- GWHGAZTO085796
